# Porphyrin metabolism - Streptococcus koreensis
KEGG pathway ski00860
Organism: Streptococcus koreensis (Prokaryotes > Bacteria > Bacilli > Streptococcus)
Derived from the reference map by orthology, which does not show that the pathway is active here.
Class: Metabolism > Metabolism of cofactors and vitamins

Porphyrins are a group of chemical compounds with the backbone ring structure consisting of four linked pyrrole units. Metal complexes of porphyrins, as well as those of corrinoids with the one-carbon shorter ring structure, play important biological roles. They include iron-containing heme, magnesium-containing chlorophyll, nickel-containing coenzyme F430 and cobalt-containing cobamide (such as vitamin B12 coenzyme) as shown in this map.

Reactions:
  Protoporphyrin => Heme. Protoporphyrin + Fe2+ <=> Heme + 2 H+ (R00310, EC 4.98.1.1). Catalysed by protoporphyrin/coproporphyrin ferrochelatase: hemH (D7D50_08875).
  Coproporphyrin III => Fe-coproporphyrin III. Fe-coproporphyrin III + 2 H+ <=> Coproporphyrin III + Fe2+ (R11329, EC 4.99.1.9). Catalysed by protoporphyrin/coproporphyrin ferrochelatase: hemH.
